A KEGG organism pathway
Organism: Enterococcus lactis (Prokaryotes > Bacteria > Bacilli > Enterococcus)
Derived from the reference map by orthology, which does not show that the pathway is active here.

## Interactions and regulation (reference wiring, genes placed by orthology)
* Key: -> activation, -| inhibition, => induced expression, =| repressed expression, --- binding, -+- dissociation, ..> indirect effect, -/- lost interaction, ... state change.
* Orthophosphate is linked to the complex of pstB/I4Q40_04130 [pstB] + pstA + pstC + pstS/I4Q40_04110 [pstS] (relation type not given)
* L-Glutamine is linked to the complex of I4Q40_05405 [glnQ] + I4Q40_05410 [glnH] (relation type not given)
* Teichoic acid is linked to the complex of I4Q40_09295 [tagH] + I4Q40_09300 [tagG] (relation type not given)
* L-Aspartate/L-Glutamate/L-Glutamine is linked to the complex of I4Q40_06365 [peb1A] + I4Q40_06370 [peb1B]/I4Q40_06375 [peb1B] + I4Q40_06360 [peb1C] (relation type not given)
* Spermidine/Putrescine is linked to the complex of I4Q40_03495 [potA] + I4Q40_03500 [potB] + I4Q40_03505 [potC] + I4Q40_03510 [potD] (relation type not given)
* L-Cystine is linked to the complex of I4Q40_07095 [tcyB] + I4Q40_07100 [tcyA] (relation type not given)
* Bacitracin is linked to the complex of I4Q40_10050 [bceA] + I4Q40_10045 [bceB] (relation type not given)
* Maltose/Maltodextrin is linked to ugpC (relation type not given)
* Betaine/Choline/L-Proline is linked to the complex of I4Q40_11255 [proV] + I4Q40_11250 [proW] (relation type not given)
* Betaine/Choline/L-Proline is linked to the complex of I4Q40_08040 [opuA]/I4Q40_01105 [opuA] + I4Q40_01090 [opuBD]/I4Q40_01100 [opuBD] + I4Q40_08045 [opuC]/I4Q40_01095 [opuC] (relation type not given)
* Galactose oligosaccharide/Cyclomaltodextrin/Maltodextrin is linked to the complex of ugpC + I4Q40_07130 [ganQ] + I4Q40_07135 [ganP] + I4Q40_07140 [cycB] (relation type not given)
* L-Lysine is linked to the complex of I4Q40_00845 [lysY] + I4Q40_00850 [lysX1] (relation type not given)
* Melibiose/Raffinose/Isomaltotriose is linked to ugpC (relation type not given)
* Lactose/L-Arabinose is linked to the complex of I4Q40_05710 [lacG] + I4Q40_05705 [lacF] + I4Q40_05700 [lacE] (relation type not given)
* Mannitol/D-Sorbitol is linked to ugpC (relation type not given)
* D-Methionine is linked to the complex of I4Q40_02910 [metN]/I4Q40_03220 [metN] + I4Q40_02915 [metI]/I4Q40_03225 [metI] + I4Q40_02920 [metQ]/I4Q40_03230 [metQ] (relation type not given)
* Sucrose/Maltose/alpha,alpha-Trehalose is linked to ugpC (relation type not given)
* Aldotetraouronic acid is linked to the complex of I4Q40_11950 [lplC] + I4Q40_11955 [lplB] + I4Q40_11945 [lplA] (relation type not given)
* Oligopeptide is linked to the complex of I4Q40_10770 [oppF]/I4Q40_00135 [oppF] + I4Q40_10775 [oppD]/I4Q40_00130 [oppD] + I4Q40_10780 [oppC]/I4Q40_00125 [oppC] + I4Q40_10785 [oppB]/I4Q40_00120 [oppB] + I4Q40_10795 [oppA]/I4Q40_00115 [oppA] (relation type not given)
* Cellobiose is linked to the complex of ugpC + I4Q40_12645 [cebG] + I4Q40_12650 [cebF] + I4Q40_12655 [cebE] (relation type not given)
* alpha-1,5-L-Arabinobiose/alpha-1,5-L-Arabinotriose/alpha-1,5-L-Arabinotetraose is linked to ugpC (relation type not given)
* Chitobiose is linked to ugpC (relation type not given)
* Manganese is linked to the complex of I4Q40_02575 [mntA] + I4Q40_02580 [mntB] + I4Q40_02585 [mntC] (relation type not given)
* D-Glucose/D-Mannose is linked to ugpC (relation type not given)
* Adenosine/Inosine/Uridine is linked to the complex of I4Q40_00245 [bmpA] + I4Q40_00260 [nupC] + I4Q40_00250 [nupA] + I4Q40_00255 [nupB] (relation type not given)
* Zinc cation is linked to the complex of I4Q40_12420 [znuC] + I4Q40_12415 [znuB] + I4Q40_12425 [znuA]/I4Q40_02370 [znuA] (relation type not given)
* D-Galactofuranose is linked to I4Q40_07780 [ytfQ] (relation type not given)
* Biotin is linked to I4Q40_00725 [bioY] (relation type not given)
* Biotin is linked to the complex of I4Q40_08600 [ecfT]/I4Q40_00475 [ecfT] + I4Q40_00465 [ecfA1] + I4Q40_00725 [bioY] + I4Q40_00470 [ecfA2] (relation type not given)

## Genes
* I4Q40_03510: ABC transporter substrate-binding protein [K11069]
* I4Q40_03505: ABC transporter permease [K11070]
* I4Q40_03500: ABC transporter permease [K11071]
* I4Q40_03495: ABC transporter ATP-binding protein [K11072; EC 7.6.2.11]
* I4Q40_11250: ABC transporter permease/substrate binding protein [K02001]
* I4Q40_11255: glycine betaine/L-proline ABC transporter ATP-binding protein [K02000; EC 7.6.2.9]
* I4Q40_08045: ABC transporter permease/substrate-binding protein [K05845]
* I4Q40_01095: osmoprotectant ABC transporter substrate-binding protein [K05845]
* I4Q40_01090: ABC transporter permease [K05846]
* I4Q40_01100: ABC transporter permease [K05846]
* I4Q40_08040: ATP-binding cassette domain-containing protein [K05847; EC 7.6.2.9]
* I4Q40_01105: betaine/proline/choline family ABC transporter ATP-binding protein [K05847; EC 7.6.2.9]
* ugpC (I4Q40_10705): sn-glycerol-3-phosphate ABC transporter ATP-binding protein UgpC [K10112; EC 7.5.2.-]
* I4Q40_07140: extracellular solute-binding protein [K15770]
* I4Q40_07135: sugar ABC transporter permease [K15771]
* I4Q40_07130: sugar ABC transporter permease [K15772]
* I4Q40_05700: extracellular solute-binding protein [K10188]
* I4Q40_05705: sugar ABC transporter permease [K10189]
* I4Q40_05710: carbohydrate ABC transporter permease [K10190]
* I4Q40_11945: extracellular solute-binding protein [K17318]
* I4Q40_11955: sugar ABC transporter permease [K17319]
* I4Q40_11950: carbohydrate ABC transporter permease [K17320]
* I4Q40_12655: carbohydrate ABC transporter substrate-binding protein [K10240]
* I4Q40_12650: sugar ABC transporter permease [K10241]
* I4Q40_12645: carbohydrate ABC transporter permease [K10242]
* I4Q40_07775: sugar-binding protein [K10546]
* I4Q40_07765: sugar ABC transporter permease [K10547]
* I4Q40_07770: sugar ABC transporter ATP-binding protein [K10548; EC 7.5.2.-]
* I4Q40_00245: BMP family ABC transporter substrate-binding protein [K07335]
* I4Q40_00255: ABC transporter permease [K23535]
* I4Q40_00260: ABC transporter permease [K23536]
* I4Q40_00250: ABC transporter ATP-binding protein [K23537]
* rbsD (I4Q40_02330): D-ribose pyranase [K06726; EC 5.4.99.62]
* I4Q40_07780: ABC transporter substrate-binding protein [K23508]
* I4Q40_04110: phosphate ABC transporter substrate-binding protein PstS [K02040]
* pstS (I4Q40_04625): phosphate ABC transporter substrate-binding protein PstS family protein [K02040]
* pstC (I4Q40_04115): phosphate ABC transporter permease subunit PstC [K02037]
* pstA (I4Q40_04120): phosphate ABC transporter permease PstA [K02038]
* pstB (I4Q40_04125): phosphate ABC transporter ATP-binding protein [K02036; EC 7.3.2.1]
* I4Q40_04130: phosphate ABC transporter ATP-binding protein [K02036; EC 7.3.2.1]
* I4Q40_05410: amino acid ABC transporter substrate-binding protein/permease [K10036]
* I4Q40_05405: amino acid ABC transporter ATP-binding protein [K10038; EC 7.4.2.1]
* I4Q40_06365: transporter substrate-binding domain-containing protein [K10039]
* I4Q40_06370: amino acid ABC transporter permease [K10040]
* I4Q40_06375: amino acid ABC transporter permease [K10040]
* I4Q40_06360: amino acid ABC transporter ATP-binding protein [K10041; EC 7.4.2.1]
* I4Q40_07100: transporter substrate-binding domain-containing protein [K02424]
* I4Q40_07095: amino acid ABC transporter permease [K10009]
* I4Q40_00850: ABC transporter permease subunit [K17073]
* I4Q40_00845: amino acid ABC transporter ATP-binding protein [K17076]
* I4Q40_02920: MetQ/NlpA family ABC transporter substrate-binding protein [K02073]
* I4Q40_03230: MetQ/NlpA family ABC transporter substrate-binding protein [K02073]
* I4Q40_02915: ABC transporter permease [K02072]
* I4Q40_03225: ABC transporter permease [K02072]
* I4Q40_02910: ATP-binding cassette domain-containing protein [K02071]
* I4Q40_03220: ATP-binding cassette domain-containing protein [K02071]
* I4Q40_10795: peptide ABC transporter substrate-binding protein [K15580]
* I4Q40_00115: peptide ABC transporter substrate-binding protein [K15580]
* I4Q40_10785: ABC transporter permease [K15581]
* I4Q40_00120: ABC transporter permease [K15581]
* I4Q40_10780: ABC transporter permease [K15582]
* I4Q40_00125: ABC transporter permease [K15582]
* I4Q40_10775: ABC transporter ATP-binding protein [K15583]
* I4Q40_00130: ABC transporter ATP-binding protein [K15583]
* I4Q40_10770: ABC transporter ATP-binding protein [K10823]
* I4Q40_00135: ATP-binding cassette domain-containing protein [K10823]
* I4Q40_02585: metal ABC transporter substrate-binding protein [K19975]
* I4Q40_02580: metal ABC transporter permease [K19976]
* I4Q40_02575: metal ABC transporter ATP-binding protein [K19973; EC 7.2.2.5]
* I4Q40_12425: zinc ABC transporter substrate-binding protein [K09815]
* I4Q40_02370: zinc ABC transporter substrate-binding protein AdcA [K09815]
* I4Q40_12415: metal ABC transporter permease [K09816]
* I4Q40_12420: metal ABC transporter ATP-binding protein [K09817; EC 7.2.2.20]
* I4Q40_00725: biotin transporter BioY [K03523]
* I4Q40_08600: energy-coupling factor transporter transmembrane protein EcfT [K16785]
* I4Q40_00475: energy-coupling factor transporter transmembrane protein EcfT [K16785]
* I4Q40_00465: energy-coupling factor ABC transporter ATP-binding protein [K16786; EC 7.-.-.-]
* I4Q40_00470: energy-coupling factor ABC transporter ATP-binding protein [K16787; EC 7.-.-.-]
* I4Q40_09300: ABC transporter permease [K09692]
* I4Q40_09295: ABC transporter ATP-binding protein [K09693; EC 7.5.2.4]
* I4Q40_10045: ABC transporter permease [K11632]
* I4Q40_10050: ABC transporter ATP-binding protein [K11631]
* I4Q40_04100: ABC transporter permease [K09811]
* ftsE (I4Q40_04095): cell division ATP-binding protein FtsE [K09812]
* I4Q40_04270: ATP-binding cassette domain-containing protein [K18889]
* I4Q40_04275: ABC transporter ATP-binding protein [K18890]
* I4Q40_12045: ABC transporter ATP-binding protein [K18891]
* I4Q40_12040: ABC transporter ATP-binding protein [K18892]
* I4Q40_05615: ABC transporter ATP-binding protein [K18887]
* efrA (I4Q40_10270): multidrug efflux ABC transporter subunit EfrA [K18887]
* I4Q40_10685: ABC transporter ATP-binding protein [K18887]
* I4Q40_11000: ABC transporter ATP-binding protein [K18887]
* I4Q40_05610: ABC transporter ATP-binding protein [K18888]
* efrB (I4Q40_10265): multidrug efflux ABC transporter subunit EfrB [K18888]
* I4Q40_10690: ABC transporter ATP-binding protein [K18888]
* I4Q40_10995: ABC transporter ATP-binding protein [K18888]
* msr (I4Q40_12580): Msr family ABC-F type ribosomal protection protein [K18231]
* eat(A) (I4Q40_03270): ABC-F type ribosomal protection protein Eat(A) [K19350]

This pathway is ABC transporters - Enterococcus lactis.
KEGG pathway elac02010
Class: Environmental Information Processing > Membrane transport

The ATP-binding cassette (ABC) transporters form one of the largest known protein families, and are widespread in bacteria, archaea, and eukaryotes. They couple ATP hydrolysis to active transport of a wide variety of substrates such as ions, sugars, lipids, sterols, peptides, proteins, and drugs. The structure of a prokaryotic ABC transporter usually consists of three components; typically two integral membrane proteins each having six transmembrane segments, two peripheral proteins that bind and hydrolyze ATP, and a periplasmic (or lipoprotein) substrate-binding protein. Many of the genes for the three components form operons as in fact observed in many bacterial and archaeal genomes. On the other hand, in a typical eukaryotic ABC transporter, the membrane spanning protein and the ATP-binding protein are fused, forming a multi-domain protein with the membrane-spanning domain (MSD) and the nucleotide-binding domain (NBD).
